Protein lipoylation via exogenous pathway in Paenibacillus macerans

Class: Protein modification. Proteins placed by automatic annotation (unreviewed entries).

Sub-pathway: protein N(6)-(lipoyl)lysine from lipoate
Step 1 of 2: lipoate--protein ligase (EC 6.3.1.20). Genes: DJ90_3465 (A0A090ZD27)
  L-lysyl-[lipoyl-carrier protein] + (R)-lipoate + ATP = N(6)-[(R)-lipoyl]-L-lysyl-[lipoyl-carrier protein] + AMP + diphosphate + H(+) [RHEA:49288]
